Fatty acid synthesis in Myroides odoratimimus PR63039 (part 2 of 2)
Subsystem of AGORA2 Myroides odoratimimus PR63039, a genome-scale metabolic model of Myroides odoratimimus PR63039, version 2.01. It holds 105 reactions and 21 genes.
Reactions are grouped by the subsystem they have in other AGORA2 strains.

reaction | equation | compartment | EC | gene rule | PMID
3OAS180: 3-oxoacyl-[acyl-carrier-protein] synthase (n-C18:0) | H+ + Malonyl-[acyl-carrier protein] + Palmitoyl-ACP (n-C16:0ACP) → 3-Oxooctadecanoyl-[acyl-carrier protein] + acyl carrier protein + CO2 | cytoplasm | 2.3.1.41 | (Myroides_odoratimimus_PR63039__.RAST.CDS.2198 or Myroides_odoratimimus_PR63039__.RAST.CDS.1309 or Myroides_odoratimimus_PR63039__.RAST.CDS.1560 or Myroides_odoratimimus_PR63039__.RAST.CDS.540) and (Myroides_odoratimimus_PR63039__.RAST.CDS.1075 or Myroides_odoratimimus_PR63039__.RAST.CDS.3440 or Myroides_odoratimimus_PR63039__.RAST.CDS.1078 or Myroides_odoratimimus_PR63039__.RAST.CDS.905) | -
3OAR180: 3-oxoacyl-[acyl-carrier-protein] reductase (n-C18:0) | 3-Oxooctadecanoyl-[acyl-carrier protein] + H+ + NADPH ⇌ (R)-3-Hydroxyoctadecanoyl-[acyl-carrier protein] + NADP+ | cytoplasm | 1.1.1.100 | Myroides_odoratimimus_PR63039__.RAST.CDS.1074 or Myroides_odoratimimus_PR63039__.RAST.CDS.1367 or Myroides_odoratimimus_PR63039__.RAST.CDS.1372 or Myroides_odoratimimus_PR63039__.RAST.CDS.1077 or Myroides_odoratimimus_PR63039__.RAST.CDS.3880 or Myroides_odoratimimus_PR63039__.RAST.CDS.1091 or Myroides_odoratimimus_PR63039__.RAST.CDS.2847 | -
3OAS2M3: 2-methylpropionyl-ACPmalonyl-[acyl-carrier-protein] C-acyltransferase (decarboxylating) | 2-methylpropionyl-ACP,isobutyryl-ACP + H+ + Malonyl-[acyl-carrier protein] → 4-methyl-3-oxo-pentanoyl-ACP + acyl carrier protein + CO2 | cytoplasm | 2.3.1.41 | (Myroides_odoratimimus_PR63039__.RAST.CDS.905 or Myroides_odoratimimus_PR63039__.RAST.CDS.1078 or Myroides_odoratimimus_PR63039__.RAST.CDS.1075 or Myroides_odoratimimus_PR63039__.RAST.CDS.3440) and (Myroides_odoratimimus_PR63039__.RAST.CDS.540 or Myroides_odoratimimus_PR63039__.RAST.CDS.1560 or Myroides_odoratimimus_PR63039__.RAST.CDS.1309 or Myroides_odoratimimus_PR63039__.RAST.CDS.2198) | -
3OAR4M5: 4-methyl-3-oxo-pentanoyl-ACPNADP+ oxidoreductase | 4-methyl-3-oxo-pentanoyl-ACP + H+ + NADPH ⇌ 4-methyl-3-hydroxy-pentanoyl-ACP + NADP+ | cytoplasm | 1.1.1.100 | Myroides_odoratimimus_PR63039__.RAST.CDS.2847 or Myroides_odoratimimus_PR63039__.RAST.CDS.1091 or Myroides_odoratimimus_PR63039__.RAST.CDS.3880 or Myroides_odoratimimus_PR63039__.RAST.CDS.1077 or Myroides_odoratimimus_PR63039__.RAST.CDS.1372 or Myroides_odoratimimus_PR63039__.RAST.CDS.1367 or Myroides_odoratimimus_PR63039__.RAST.CDS.1074 | -
3OAS3M4: 3-methylbutanoyl-ACPmalonyl-[acyl-carrier-protein] C-acyltransferase (decarboxylating) | 3-methylbutanoyl-ACP,isovaleryl-ACP + H+ + Malonyl-[acyl-carrier protein] → 5-methyl-3-oxo-hexanoyl-ACP + acyl carrier protein + CO2 | cytoplasm | 2.3.1.41 | (Myroides_odoratimimus_PR63039__.RAST.CDS.1078 or Myroides_odoratimimus_PR63039__.RAST.CDS.3440 or Myroides_odoratimimus_PR63039__.RAST.CDS.1075 or Myroides_odoratimimus_PR63039__.RAST.CDS.905) and (Myroides_odoratimimus_PR63039__.RAST.CDS.2198 or Myroides_odoratimimus_PR63039__.RAST.CDS.1309 or Myroides_odoratimimus_PR63039__.RAST.CDS.1560 or Myroides_odoratimimus_PR63039__.RAST.CDS.540) | -
3OAR5M6: 5-methyl-3-oxo-hexanoyl-ACPNADP+ oxidoreductase | 5-methyl-3-oxo-hexanoyl-ACP + H+ + NADPH ⇌ 5-methyl-3-hydroxy-hexanoyl-ACP + NADP+ | cytoplasm | 1.1.1.100 | Myroides_odoratimimus_PR63039__.RAST.CDS.2847 or Myroides_odoratimimus_PR63039__.RAST.CDS.1372 or Myroides_odoratimimus_PR63039__.RAST.CDS.3880 or Myroides_odoratimimus_PR63039__.RAST.CDS.1077 or Myroides_odoratimimus_PR63039__.RAST.CDS.1091 or Myroides_odoratimimus_PR63039__.RAST.CDS.1074 or Myroides_odoratimimus_PR63039__.RAST.CDS.1367 | -
3HAD5M6: 5-methyl-3-hydroxy-hexanoyl-ACP hydro-lyase | 5-methyl-3-hydroxy-hexanoyl-ACP → 5-methyl-trans-hex-2-enoyl-ACP + H2O | cytoplasm | 4.2.1.59 | - | -
EAR5M6x: 5-methyl-trans-hex-2-enoyl-ACPNAD+ oxidoreductase (A-specific) | 5-methyl-trans-hex-2-enoyl-ACP + H+ + NADH → 5-methyl-hexanoyl-ACP + NAD+ | cytoplasm | 1.3.1.9 | - | -
3OAS5M6: 5-methyl-hexanoyl-ACPmalonyl-[acyl-carrier-protein] C-acyltransferase (decarboxylating) | 5-methyl-hexanoyl-ACP + H+ + Malonyl-[acyl-carrier protein] → 7-methyl-3-oxo-octanoyl-ACP + acyl carrier protein + CO2 | cytoplasm | 2.3.1.41 | (Myroides_odoratimimus_PR63039__.RAST.CDS.1078 or Myroides_odoratimimus_PR63039__.RAST.CDS.1075 or Myroides_odoratimimus_PR63039__.RAST.CDS.3440 or Myroides_odoratimimus_PR63039__.RAST.CDS.905) and (Myroides_odoratimimus_PR63039__.RAST.CDS.2198 or Myroides_odoratimimus_PR63039__.RAST.CDS.1309 or Myroides_odoratimimus_PR63039__.RAST.CDS.1560 or Myroides_odoratimimus_PR63039__.RAST.CDS.540) | -
3OAR7M8: 7-methyl-3-oxo-octanoyl-ACPNADP+ oxidoreductase | 7-methyl-3-oxo-octanoyl-ACP + H+ + NADPH ⇌ 7-methyl-3-hydroxy-octanoyl-ACP + NADP+ | cytoplasm | 1.1.1.100 | Myroides_odoratimimus_PR63039__.RAST.CDS.2847 or Myroides_odoratimimus_PR63039__.RAST.CDS.1091 or Myroides_odoratimimus_PR63039__.RAST.CDS.3880 or Myroides_odoratimimus_PR63039__.RAST.CDS.1077 or Myroides_odoratimimus_PR63039__.RAST.CDS.1372 or Myroides_odoratimimus_PR63039__.RAST.CDS.1367 or Myroides_odoratimimus_PR63039__.RAST.CDS.1074 | -
3HAD7M8: 7-methyl-3-hydroxy-octanoyl-ACP hydro-lyase | 7-methyl-3-hydroxy-octanoyl-ACP → 7-methyl-trans-oct-2-enoyl-ACP + H2O | cytoplasm | 4.2.1.59 | - | -
EAR7M8x: 7-methyl-trans-oct-2-enoyl-ACPNAD+ oxidoreductase (A-specific) | 7-methyl-trans-oct-2-enoyl-ACP + H+ + NADH → 7-methyl-octanoyl-ACP + NAD+ | cytoplasm | 1.3.1.9 | - | -
3OAS7M8: 7-methyl-octanoyl-ACPmalonyl-[acyl-carrier-protein] C-acyltransferase (decarboxylating) | 7-methyl-octanoyl-ACP + H+ + Malonyl-[acyl-carrier protein] → 9-methyl-3-oxo-decanoyl-ACP + acyl carrier protein + CO2 | cytoplasm | 2.3.1.41 | (Myroides_odoratimimus_PR63039__.RAST.CDS.2198 or Myroides_odoratimimus_PR63039__.RAST.CDS.1309 or Myroides_odoratimimus_PR63039__.RAST.CDS.540 or Myroides_odoratimimus_PR63039__.RAST.CDS.1560) and (Myroides_odoratimimus_PR63039__.RAST.CDS.905 or Myroides_odoratimimus_PR63039__.RAST.CDS.1078 or Myroides_odoratimimus_PR63039__.RAST.CDS.3440 or Myroides_odoratimimus_PR63039__.RAST.CDS.1075) | -
3OAR9M10: 9-methyl-3-oxo-decanoyl-ACPNADP+ oxidoreductase | 9-methyl-3-oxo-decanoyl-ACP + H+ + NADPH ⇌ 9-methyl-3-hydroxy-decanoyl-ACP + NADP+ | cytoplasm | 1.1.1.100 | Myroides_odoratimimus_PR63039__.RAST.CDS.2847 or Myroides_odoratimimus_PR63039__.RAST.CDS.1367 or Myroides_odoratimimus_PR63039__.RAST.CDS.1074 or Myroides_odoratimimus_PR63039__.RAST.CDS.3880 or Myroides_odoratimimus_PR63039__.RAST.CDS.1077 or Myroides_odoratimimus_PR63039__.RAST.CDS.1091 or Myroides_odoratimimus_PR63039__.RAST.CDS.1372 | -
3HAD9M10: 9-methyl-3-hydroxy-decanoyl-ACP hydro-lyase | 9-methyl-3-hydroxy-decanoyl-ACP → 9-methyl-trans-dec-2-enoyl-ACP + H2O | cytoplasm | 4.2.1.59 | - | -
EAR9M10x: 9-methyl-trans-dec-2-enoyl-ACPNAD+ oxidoreductase (A-specific) | 9-methyl-trans-dec-2-enoyl-ACP + H+ + NADH → 9-methyl-decanoyl-ACP + NAD+ | cytoplasm | 1.3.1.9 | - | -
3OAS9M10: 9-methyl-decanoyl-ACPmalonyl-[acyl-carrier-protein] C-acyltransferase (decarboxylating) | 9-methyl-decanoyl-ACP + H+ + Malonyl-[acyl-carrier protein] → 11-methyl-3-oxo-dodecanoyl-ACP + acyl carrier protein + CO2 | cytoplasm | 2.3.1.41 | (Myroides_odoratimimus_PR63039__.RAST.CDS.2198 or Myroides_odoratimimus_PR63039__.RAST.CDS.1309 or Myroides_odoratimimus_PR63039__.RAST.CDS.1560 or Myroides_odoratimimus_PR63039__.RAST.CDS.540) and (Myroides_odoratimimus_PR63039__.RAST.CDS.1078 or Myroides_odoratimimus_PR63039__.RAST.CDS.1075 or Myroides_odoratimimus_PR63039__.RAST.CDS.3440 or Myroides_odoratimimus_PR63039__.RAST.CDS.905) | -
3OAR11M12: 11-methyl-3-oxo-dodecanoyl-ACPNADP+ oxidoreductase | 11-methyl-3-oxo-dodecanoyl-ACP + H+ + NADPH ⇌ 11-methyl-3-hydroxy-dodecanoyl-ACP + NADP+ | cytoplasm | 1.1.1.100 | Myroides_odoratimimus_PR63039__.RAST.CDS.2847 or Myroides_odoratimimus_PR63039__.RAST.CDS.1367 or Myroides_odoratimimus_PR63039__.RAST.CDS.1074 or Myroides_odoratimimus_PR63039__.RAST.CDS.3880 or Myroides_odoratimimus_PR63039__.RAST.CDS.1077 or Myroides_odoratimimus_PR63039__.RAST.CDS.1091 or Myroides_odoratimimus_PR63039__.RAST.CDS.1372 | -
3HAD11M12: 11-methyl-3-hydroxy-dodecanoyl-ACP hydro-lyase | 11-methyl-3-hydroxy-dodecanoyl-ACP → 11-methyl-trans-dodec-2-enoyl-ACP + H2O | cytoplasm | 4.2.1.59 | - | -
EAR11M12x: 11-methyl-trans-dodec-2-enoyl-ACPNAD+ oxidoreductase (A-specific) | 11-methyl-trans-dodec-2-enoyl-ACP + H+ + NADH → 11-methyl-dodecanoyl-ACP + NAD+ | cytoplasm | 1.3.1.9 | - | -
3OAS4M3O6: 4-methyl-3-oxo-hexanoyl-ACPmalonyl-[acyl-carrier-protein] C-acyltransferase (decarboxylating) | 2-methylbutanoyl-ACP,2-methylbutyryl-ACP + H+ + Malonyl-[acyl-carrier protein] → 4-methyl-3-oxo-hexanoyl-ACP + acyl carrier protein + CO2 | cytoplasm | 2.3.1.41 | (Myroides_odoratimimus_PR63039__.RAST.CDS.905 or Myroides_odoratimimus_PR63039__.RAST.CDS.1078 or Myroides_odoratimimus_PR63039__.RAST.CDS.1075 or Myroides_odoratimimus_PR63039__.RAST.CDS.3440) and (Myroides_odoratimimus_PR63039__.RAST.CDS.2198 or Myroides_odoratimimus_PR63039__.RAST.CDS.1309 or Myroides_odoratimimus_PR63039__.RAST.CDS.540 or Myroides_odoratimimus_PR63039__.RAST.CDS.1560) | -
3OAR4M6: 4-methyl-3-oxo-hexanoyl-ACPNADP+ oxidoreductase | 4-methyl-3-oxo-hexanoyl-ACP + H+ + NADPH ⇌ 4-methyl-3-hydroxy-hexanoyl-ACP + NADP+ | cytoplasm | 1.1.1.100 | Myroides_odoratimimus_PR63039__.RAST.CDS.1372 or Myroides_odoratimimus_PR63039__.RAST.CDS.3880 or Myroides_odoratimimus_PR63039__.RAST.CDS.1091 or Myroides_odoratimimus_PR63039__.RAST.CDS.1077 or Myroides_odoratimimus_PR63039__.RAST.CDS.1074 or Myroides_odoratimimus_PR63039__.RAST.CDS.1367 or Myroides_odoratimimus_PR63039__.RAST.CDS.2847 | -
3HAD4M6: 4-methyl-3-hydroxy-hexanoyl-ACP hydro-lyase | 4-methyl-3-hydroxy-hexanoyl-ACP → 4-methyl-trans-hex-2-enoyl-ACP + H2O | cytoplasm | 4.2.1.59 | - | -
EAR4M6x: 4-methyl-trans-hex-2-enoyl-ACPNAD+ oxidoreductase (A-specific) | 4-methyl-trans-hex-2-enoyl-ACP + H+ + NADH → 4-methyl-hexanoyl-ACP + NAD+ | cytoplasm | 1.3.1.9 | - | -
3OAS4M6: 4-methyl-hexanoyl-ACPmalonyl-[acyl-carrier-protein] C-acyltransferase (decarboxylating) | 4-methyl-hexanoyl-ACP + H+ + Malonyl-[acyl-carrier protein] → 6-methyl-3-oxo-octanoyl-ACP + acyl carrier protein + CO2 | cytoplasm | 2.3.1.41 | (Myroides_odoratimimus_PR63039__.RAST.CDS.1075 or Myroides_odoratimimus_PR63039__.RAST.CDS.3440 or Myroides_odoratimimus_PR63039__.RAST.CDS.1078 or Myroides_odoratimimus_PR63039__.RAST.CDS.905) and (Myroides_odoratimimus_PR63039__.RAST.CDS.540 or Myroides_odoratimimus_PR63039__.RAST.CDS.1560 or Myroides_odoratimimus_PR63039__.RAST.CDS.2198 or Myroides_odoratimimus_PR63039__.RAST.CDS.1309) | -
3OAR6M8: 6-methyl-3-oxo-octanoyl-ACPNADP+ oxidoreductase | 6-methyl-3-oxo-octanoyl-ACP + H+ + NADPH ⇌ 6-methyl-3-hydroxy-octanoyl-ACP + NADP+ | cytoplasm | 1.1.1.100 | Myroides_odoratimimus_PR63039__.RAST.CDS.1367 or Myroides_odoratimimus_PR63039__.RAST.CDS.1074 or Myroides_odoratimimus_PR63039__.RAST.CDS.1091 or Myroides_odoratimimus_PR63039__.RAST.CDS.3880 or Myroides_odoratimimus_PR63039__.RAST.CDS.1077 or Myroides_odoratimimus_PR63039__.RAST.CDS.1372 or Myroides_odoratimimus_PR63039__.RAST.CDS.2847 | -
3HAD6M8: 6-methyl-3-hydroxy-octanoyl-ACP hydro-lyase | 6-methyl-3-hydroxy-octanoyl-ACP → 6-methyl-trans-oct-2-enoyl-ACP + H2O | cytoplasm | 4.2.1.59 | - | -
EAR6M8x: 6-methyl-trans-oct-2-enoyl-ACPNAD+ oxidoreductase (A-specific) | 6-methyl-trans-oct-2-enoyl-ACP + H+ + NADH → 6-methyl-octanoyl-ACP + NAD+ | cytoplasm | 1.3.1.9 | - | -
3OAS6M8: 6-methyl-octanoyl-ACPmalonyl-[acyl-carrier-protein] C-acyltransferase (decarboxylating) | 6-methyl-octanoyl-ACP + H+ + Malonyl-[acyl-carrier protein] → 8-methyl-3-oxo-decanoyl-ACP + acyl carrier protein + CO2 | cytoplasm | 2.3.1.41 | (Myroides_odoratimimus_PR63039__.RAST.CDS.1560 or Myroides_odoratimimus_PR63039__.RAST.CDS.540 or Myroides_odoratimimus_PR63039__.RAST.CDS.2198 or Myroides_odoratimimus_PR63039__.RAST.CDS.1309) and (Myroides_odoratimimus_PR63039__.RAST.CDS.905 or Myroides_odoratimimus_PR63039__.RAST.CDS.3440 or Myroides_odoratimimus_PR63039__.RAST.CDS.1075 or Myroides_odoratimimus_PR63039__.RAST.CDS.1078) | -
3OAR8M10: 8-methyl-3-oxo-decanoyl-ACPNADP+ oxidoreductase | 8-methyl-3-oxo-decanoyl-ACP + H+ + NADPH ⇌ 8-methyl-3-hydroxy-decanoyl-ACP + NADP+ | cytoplasm | 1.1.1.100 | Myroides_odoratimimus_PR63039__.RAST.CDS.1074 or Myroides_odoratimimus_PR63039__.RAST.CDS.1367 or Myroides_odoratimimus_PR63039__.RAST.CDS.1372 or Myroides_odoratimimus_PR63039__.RAST.CDS.1091 or Myroides_odoratimimus_PR63039__.RAST.CDS.3880 or Myroides_odoratimimus_PR63039__.RAST.CDS.1077 or Myroides_odoratimimus_PR63039__.RAST.CDS.2847 | -
3HAD8M10: 8-methyl-3-hydroxy-decanoyl-ACP hydro-lyase | 8-methyl-3-hydroxy-decanoyl-ACP → 8-methyl-trans-dec-2-enoyl-ACP + H2O | cytoplasm | 4.2.1.59 | - | -
EAR8M10x: 8-methyl-trans-dec-2-enoyl-ACPNAD+ oxidoreductase (A-specific) | 8-methyl-trans-dec-2-enoyl-ACP + H+ + NADH → 8-methyl-decanoyl-ACP + NAD+ | cytoplasm | 1.3.1.9 | - | -
3OAS8M10: 8-methyl-decanoyl-ACPmalonyl-[acyl-carrier-protein] C-acyltransferase (decarboxylating) | 8-methyl-decanoyl-ACP + H+ + Malonyl-[acyl-carrier protein] → 10-methyl-3-oxo-dodecanoyl-ACP + acyl carrier protein + CO2 | cytoplasm | 2.3.1.41 | (Myroides_odoratimimus_PR63039__.RAST.CDS.1075 or Myroides_odoratimimus_PR63039__.RAST.CDS.3440 or Myroides_odoratimimus_PR63039__.RAST.CDS.1078 or Myroides_odoratimimus_PR63039__.RAST.CDS.905) and (Myroides_odoratimimus_PR63039__.RAST.CDS.2198 or Myroides_odoratimimus_PR63039__.RAST.CDS.1309 or Myroides_odoratimimus_PR63039__.RAST.CDS.540 or Myroides_odoratimimus_PR63039__.RAST.CDS.1560) | -
3OAR10M12: 10-methyl-3-oxo-dodecanoyl-ACPNADP+ oxidoreductase | 10-methyl-3-oxo-dodecanoyl-ACP + H+ + NADPH ⇌ 10-methyl-3-hydroxy-dodecanoyl-ACP + NADP+ | cytoplasm | 1.1.1.100 | Myroides_odoratimimus_PR63039__.RAST.CDS.1367 or Myroides_odoratimimus_PR63039__.RAST.CDS.1074 or Myroides_odoratimimus_PR63039__.RAST.CDS.1077 or Myroides_odoratimimus_PR63039__.RAST.CDS.3880 or Myroides_odoratimimus_PR63039__.RAST.CDS.1091 or Myroides_odoratimimus_PR63039__.RAST.CDS.1372 or Myroides_odoratimimus_PR63039__.RAST.CDS.2847 | -
3OAS4M5: 4-methyl-pentanoyl-ACPmalonyl-[acyl-carrier-protein] C-acyltransferase (decarboxylating) | 4-methyl-pentanoyl-ACP + H+ + Malonyl-[acyl-carrier protein] → 6-methyl-3-oxo-heptanoyl-ACP + acyl carrier protein + CO2 | cytoplasm | 2.3.1.41 | (Myroides_odoratimimus_PR63039__.RAST.CDS.905 or Myroides_odoratimimus_PR63039__.RAST.CDS.1078 or Myroides_odoratimimus_PR63039__.RAST.CDS.1075 or Myroides_odoratimimus_PR63039__.RAST.CDS.3440) and (Myroides_odoratimimus_PR63039__.RAST.CDS.2198 or Myroides_odoratimimus_PR63039__.RAST.CDS.1309 or Myroides_odoratimimus_PR63039__.RAST.CDS.540 or Myroides_odoratimimus_PR63039__.RAST.CDS.1560) | -
3OAR6M7: 6-methyl-3-oxo-heptanoyl-ACPNADP+ oxidoreductase | 6-methyl-3-oxo-heptanoyl-ACP + H+ + NADPH ⇌ 6-methyl-3-hydroxy-heptanoyl-ACP + NADP+ | cytoplasm | 1.1.1.100 | Myroides_odoratimimus_PR63039__.RAST.CDS.1074 or Myroides_odoratimimus_PR63039__.RAST.CDS.1367 or Myroides_odoratimimus_PR63039__.RAST.CDS.1372 or Myroides_odoratimimus_PR63039__.RAST.CDS.1077 or Myroides_odoratimimus_PR63039__.RAST.CDS.3880 or Myroides_odoratimimus_PR63039__.RAST.CDS.1091 or Myroides_odoratimimus_PR63039__.RAST.CDS.2847 | -
3OAS60: 3-oxoacyl-[acyl-carrier-protein] synthase (n-C6:0) | Butyryl-ACP (n-C4:0ACP) + H+ + Malonyl-[acyl-carrier protein] → 3-Oxohexanoyl-[acyl-carrier protein] + acyl carrier protein + CO2 | cytoplasm | 2.3.1.41 | ((Myroides_odoratimimus_PR63039__.RAST.CDS.905 or Myroides_odoratimimus_PR63039__.RAST.CDS.1078 or Myroides_odoratimimus_PR63039__.RAST.CDS.3440 or Myroides_odoratimimus_PR63039__.RAST.CDS.1075) and (Myroides_odoratimimus_PR63039__.RAST.CDS.1560 or Myroides_odoratimimus_PR63039__.RAST.CDS.540 or Myroides_odoratimimus_PR63039__.RAST.CDS.1309 or Myroides_odoratimimus_PR63039__.RAST.CDS.2198)) or Myroides_odoratimimus_PR63039__.RAST.CDS.1090 | -
3OAR60: 3-oxoacyl-[acyl-carrier-protein] reductase (n-C6:0) | 3-Oxohexanoyl-[acyl-carrier protein] + H+ + NADPH ⇌ (R)-3-Hydroxyhexanoyl-[acyl-carrier protein] + NADP+ | cytoplasm | 1.1.1.100 | Myroides_odoratimimus_PR63039__.RAST.CDS.1372 or Myroides_odoratimimus_PR63039__.RAST.CDS.1077 or Myroides_odoratimimus_PR63039__.RAST.CDS.3880 or Myroides_odoratimimus_PR63039__.RAST.CDS.1091 or Myroides_odoratimimus_PR63039__.RAST.CDS.1074 or Myroides_odoratimimus_PR63039__.RAST.CDS.1367 or Myroides_odoratimimus_PR63039__.RAST.CDS.2847 | -
3OAS6M7: 6-methyl-heptanoyl-ACPmalonyl-[acyl-carrier-protein] C-acyltransferase (decarboxylating) | 6-methyl-heptanoyl-ACP + H+ + Malonyl-[acyl-carrier protein] → 8-methyl-3-oxo-nonanoyl-ACP + acyl carrier protein + CO2 | cytoplasm | 2.3.1.41 | (Myroides_odoratimimus_PR63039__.RAST.CDS.905 or Myroides_odoratimimus_PR63039__.RAST.CDS.1078 or Myroides_odoratimimus_PR63039__.RAST.CDS.1075 or Myroides_odoratimimus_PR63039__.RAST.CDS.3440) and (Myroides_odoratimimus_PR63039__.RAST.CDS.540 or Myroides_odoratimimus_PR63039__.RAST.CDS.1560 or Myroides_odoratimimus_PR63039__.RAST.CDS.2198 or Myroides_odoratimimus_PR63039__.RAST.CDS.1309) | -
3OAR8M9: 8-methyl-3-oxo-nonanoyl-ACPNADP+ oxidoreductase | 8-methyl-3-oxo-nonanoyl-ACP + H+ + NADPH ⇌ 8-methyl-3-hydroxy-nonanoyl-ACP + NADP+ | cytoplasm | 1.1.1.100 | Myroides_odoratimimus_PR63039__.RAST.CDS.1074 or Myroides_odoratimimus_PR63039__.RAST.CDS.1367 or Myroides_odoratimimus_PR63039__.RAST.CDS.1372 or Myroides_odoratimimus_PR63039__.RAST.CDS.1091 or Myroides_odoratimimus_PR63039__.RAST.CDS.3880 or Myroides_odoratimimus_PR63039__.RAST.CDS.1077 or Myroides_odoratimimus_PR63039__.RAST.CDS.2847 | -
3OAS80: 3-oxoacyl-[acyl-carrier-protein] synthase (n-C8:0) | H+ + Hexanoyl-ACP (n-C6:0ACP) + Malonyl-[acyl-carrier protein] → 3-Oxooctanoyl-[acyl-carrier protein] + acyl carrier protein + CO2 | cytoplasm | 2.3.1.41 | ((Myroides_odoratimimus_PR63039__.RAST.CDS.905 or Myroides_odoratimimus_PR63039__.RAST.CDS.1078 or Myroides_odoratimimus_PR63039__.RAST.CDS.1075 or Myroides_odoratimimus_PR63039__.RAST.CDS.3440) and (Myroides_odoratimimus_PR63039__.RAST.CDS.540 or Myroides_odoratimimus_PR63039__.RAST.CDS.1560 or Myroides_odoratimimus_PR63039__.RAST.CDS.2198 or Myroides_odoratimimus_PR63039__.RAST.CDS.1309)) or Myroides_odoratimimus_PR63039__.RAST.CDS.1090 | -
3OAR80: 3-oxoacyl-[acyl-carrier-protein] reductase (n-C8:0) | 3-Oxooctanoyl-[acyl-carrier protein] + H+ + NADPH ⇌ (R)-3-Hydroxyoctanoyl-[acyl-carrier protein] + NADP+ | cytoplasm | 1.1.1.100 | Myroides_odoratimimus_PR63039__.RAST.CDS.2847 or Myroides_odoratimimus_PR63039__.RAST.CDS.1372 or Myroides_odoratimimus_PR63039__.RAST.CDS.1091 or Myroides_odoratimimus_PR63039__.RAST.CDS.3880 or Myroides_odoratimimus_PR63039__.RAST.CDS.1077 or Myroides_odoratimimus_PR63039__.RAST.CDS.1074 or Myroides_odoratimimus_PR63039__.RAST.CDS.1367 | -
3OAS8M9: 8-methyl-nonanoyl-ACPmalonyl-[acyl-carrier-protein] C-acyltransferase (decarboxylating) | 8-methyl-nonanoyl-ACP + H+ + Malonyl-[acyl-carrier protein] → 10-methyl-3-oxo-undecanoyl-ACP + acyl carrier protein + CO2 | cytoplasm | 2.3.1.41 | (Myroides_odoratimimus_PR63039__.RAST.CDS.905 or Myroides_odoratimimus_PR63039__.RAST.CDS.3440 or Myroides_odoratimimus_PR63039__.RAST.CDS.1075 or Myroides_odoratimimus_PR63039__.RAST.CDS.1078) and (Myroides_odoratimimus_PR63039__.RAST.CDS.1560 or Myroides_odoratimimus_PR63039__.RAST.CDS.540 or Myroides_odoratimimus_PR63039__.RAST.CDS.2198 or Myroides_odoratimimus_PR63039__.RAST.CDS.1309) | -
3OAR10M11: 10-methyl-3-oxo-undecanoyl-ACPNADP+ oxidoreductase | 10-methyl-3-oxo-undecanoyl-ACP + H+ + NADPH ⇌ 10-methyl-3-hydroxy-undecanoyl-ACP + NADP+ | cytoplasm | 1.1.1.100 | Myroides_odoratimimus_PR63039__.RAST.CDS.2847 or Myroides_odoratimimus_PR63039__.RAST.CDS.3880 or Myroides_odoratimimus_PR63039__.RAST.CDS.1077 or Myroides_odoratimimus_PR63039__.RAST.CDS.1091 or Myroides_odoratimimus_PR63039__.RAST.CDS.1372 or Myroides_odoratimimus_PR63039__.RAST.CDS.1367 or Myroides_odoratimimus_PR63039__.RAST.CDS.1074 | -
KAS14: beta-ketoacyl-ACP synthase | Acetyl-ACP + H+ + Malonyl-[acyl-carrier protein] → acyl carrier protein + Acetoacetyl-ACP + CO2 | cytoplasm | 2.3.1.41 | ((Myroides_odoratimimus_PR63039__.RAST.CDS.1075 or Myroides_odoratimimus_PR63039__.RAST.CDS.3440 or Myroides_odoratimimus_PR63039__.RAST.CDS.1078 or Myroides_odoratimimus_PR63039__.RAST.CDS.905) and (Myroides_odoratimimus_PR63039__.RAST.CDS.1560 or Myroides_odoratimimus_PR63039__.RAST.CDS.540 or Myroides_odoratimimus_PR63039__.RAST.CDS.2198 or Myroides_odoratimimus_PR63039__.RAST.CDS.1309)) or Myroides_odoratimimus_PR63039__.RAST.CDS.1090 | -
3OAR40: 3-oxoacyl-[acyl-carrier-protein] reductase (n-C4:0) | Acetoacetyl-ACP + H+ + NADPH ⇌ (3R)-3-Hydroxyacyl-[acyl-carrier protein] + NADP+ | cytoplasm | 1.1.1.100 | Myroides_odoratimimus_PR63039__.RAST.CDS.1074 or Myroides_odoratimimus_PR63039__.RAST.CDS.1367 or Myroides_odoratimimus_PR63039__.RAST.CDS.1372 or Myroides_odoratimimus_PR63039__.RAST.CDS.1091 or Myroides_odoratimimus_PR63039__.RAST.CDS.3880 or Myroides_odoratimimus_PR63039__.RAST.CDS.1077 or Myroides_odoratimimus_PR63039__.RAST.CDS.2847 | -